Pyridoxal 5'-phosphate salvage in Streptomyces pratensis ATCC 33331

Class: Cofactor metabolism. Proteins placed by automatic annotation (unreviewed entries).

Sub-pathway: pyridoxal 5'-phosphate from pyridoxine 5'-phosphate
Step 1 of 1: pyridoxal 5'-phosphate synthase (EC 1.4.3.5). Genes: pdxH (Sfla_2672, A0A8D3WKD5)
  pyridoxine 5'-phosphate + O2 = pyridoxal 5'-phosphate + H2O2 [RHEA:15149]
  pyridoxamine 5'-phosphate + O2 + H2O = pyridoxal 5'-phosphate + H2O2 + NH4(+) [RHEA:15817]
